Pathway: Lysine degradation - Candidatus Nitrohelix vancouverensis
KEGG pathway nva00310
Organism: Candidatus Nitrohelix vancouverensis (Prokaryotes > Bacteria > Nitrospinota > Nitrohelix)
Genes are placed on KEGG's reference pathway by orthology. The organism may not use every step.
Only part of this genome's gene assignments is listed here.
Class: Metabolism > Amino acid metabolism

Reactions
- Acetoacetyl-CoA => Acetyl-CoA. 2 Acetyl-CoA <=> CoA + Acetoacetyl-CoA (R00238, EC 2.3.1.9). Catalysed by acetyl-CoA C-acetyltransferase: G3M78_02490.
- Enzyme N6-(dihydrolipoyl)lysine => Enzyme N6-(lipoyl)lysine. Enzyme N6-(dihydrolipoyl)lysine + NAD+ <=> Enzyme N6-(lipoyl)lysine + NADH + H+ (R07618, EC 1.8.1.4). Catalysed by dihydrolipoyl dehydrogenase: lpdA (G3M78_10710), G3M78_11995.
- L-Lysine <=> (3S)-3,6-Diaminohexanoate (R00461, EC 5.4.3.2). Catalysed by lysine 2,3-aminomutase: G3M78_07045.
